Carubv10005767m.g targets
Capsella rubella, PlantRegMap

Method: promoter scan with the factor's binding motif, no further support

Genes with the motif in their promoter (544):
Carubv10017769m.g, Carubv10011180m.g, Carubv10022685m.g, Carubv10028156m.g, Carubv10006927m.g, Carubv10016200m.g, Carubv10017321m.g, Carubv10025075m.g, Carubv10005143m.g, Carubv10000401m.g, Carubv10009900m.g, Carubv10005556m.g, Carubv10015403m.g, Carubv10028208m.g, Carubv10028307m.g, Carubv10011874m.g, Carubv10005456m.g, Carubv10024628m.g, Carubv10012351m.g, Carubv10011992m.g, Carubv10002051m.g, Carubv10023342m.g, Carubv10024353m.g, Carubv10015656m.g, Carubv10022142m.g,
Carubv10006810m.g, Carubv10014535m.g, Carubv10019567m.g, Carubv10006965m.g, Carubv10022046m.g, Carubv10014966m.g, Carubv10002775m.g, Carubv10014510m.g, Carubv10027314m.g, Carubv10019187m.g, Carubv10005772m.g, Carubv10015547m.g, Carubv10025596m.g, Carubv10010406m.g, Carubv10004453m.g, Carubv10007244m.g, Carubv10020251m.g, Carubv10012716m.g, Carubv10015688m.g, Carubv10002982m.g, Carubv10002901m.g, Carubv10014647m.g, Carubv10012365m.g, Carubv10001615m.g, Carubv10002441m.g,
Carubv10016242m.g, Carubv10008463m.g, Carubv10026948m.g, Carubv10008971m.g, Carubv10022810m.g, Carubv10005242m.g, Carubv10023165m.g, Carubv10004246m.g, Carubv10009114m.g, Carubv10021297m.g, Carubv10012385m.g, Carubv10010216m.g, Carubv10024721m.g, Carubv10013865m.g, Carubv10007496m.g, Carubv10009857m.g, Carubv10017861m.g, Carubv10015592m.g, Carubv10010175m.g, Carubv10002518m.g, Carubv10002414m.g, Carubv10007991m.g, Carubv10004360m.g, Carubv10012646m.g, Carubv10024950m.g,
Carubv10019356m.g, Carubv10020362m.g, Carubv10008729m.g, Carubv10025471m.g, Carubv10022946m.g, Carubv10027417m.g, Carubv10017378m.g, Carubv10016314m.g, Carubv10022666m.g, Carubv10003566m.g, Carubv10028314m.g, Carubv10025135m.g, Carubv10006396m.g, Carubv10025617m.g, Carubv10010465m.g, Carubv10018237m.g, Carubv10005586m.g, Carubv10020722m.g, Carubv10018376m.g, Carubv10017567m.g, Carubv10022819m.g, Carubv10009869m.g, Carubv10020374m.g, Carubv10022957m.g, Carubv10009654m.g,
Carubv10028420m.g, Carubv10009736m.g, Carubv10006832m.g, Carubv10011397m.g, Carubv10021546m.g, Carubv10003887m.g, Carubv10027879m.g, Carubv10009477m.g, Carubv10008939m.g, Carubv10020877m.g, Carubv10023785m.g, Carubv10008439m.g, Carubv10023591m.g, Carubv10003234m.g, Carubv10027742m.g, Carubv10010931m.g, Carubv10013953m.g, Carubv10028215m.g, Carubv10012280m.g, Carubv10023871m.g, Carubv10011206m.g, Carubv10014235m.g, Carubv10007015m.g, Carubv10004329m.g, Carubv10018566m.g,
Carubv10026587m.g, Carubv10018988m.g, Carubv10019418m.g, Carubv10025397m.g, Carubv10001973m.g, Carubv10023034m.g, Carubv10023146m.g, Carubv10002247m.g, Carubv10000168m.g, Carubv10019557m.g, Carubv10027590m.g, Carubv10011371m.g, Carubv10013114m.g, Carubv10009793m.g, Carubv10019383m.g, Carubv10006266m.g, Carubv10010395m.g, Carubv10003493m.g, Carubv10000508m.g, Carubv10021669m.g, Carubv10007176m.g, Carubv10002459m.g, Carubv10007980m.g, Carubv10013545m.g, Carubv10027047m.g,
Carubv10012708m.g, Carubv10009760m.g, Carubv10001478m.g, Carubv10025652m.g, Carubv10011822m.g, Carubv10026962m.g, Carubv10015960m.g, Carubv10004554m.g, Carubv10012312m.g, Carubv10025100m.g, Carubv10017069m.g, Carubv10021190m.g, Carubv10027866m.g, Carubv10009047m.g, Carubv10012421m.g, Carubv10024531m.g, Carubv10005124m.g, Carubv10006700m.g, Carubv10027066m.g, Carubv10007838m.g, Carubv10008713m.g, Carubv10017716m.g, Carubv10012726m.g, Carubv10004017m.g, Carubv10002312m.g,
Carubv10010597m.g, Carubv10003331m.g, Carubv10001657m.g, Carubv10023984m.g, Carubv10016517m.g, Carubv10014292m.g, Carubv10025348m.g, Carubv10003199m.g, Carubv10007048m.g, Carubv10003660m.g, Carubv10027492m.g, Carubv10018407m.g, Carubv10025113m.g, Carubv10022427m.g, Carubv10018843m.g, Carubv10021714m.g, Carubv10012692m.g, Carubv10019191m.g, Carubv10021194m.g, Carubv10011676m.g, Carubv10025223m.g, Carubv10011546m.g, Carubv10009675m.g, Carubv10009566m.g, Carubv10011380m.g,
Carubv10023129m.g, Carubv10023170m.g, Carubv10007372m.g, Carubv10012500m.g, Carubv10002169m.g, Carubv10001419m.g, Carubv10020641m.g, Carubv10014490m.g, Carubv10025920m.g, Carubv10017083m.g, Carubv10007755m.g, Carubv10018467m.g, Carubv10015718m.g, Carubv10018526m.g, Carubv10018144m.g, Carubv10019606m.g, Carubv10011519m.g, Carubv10027798m.g, Carubv10013203m.g, Carubv10002643m.g, Carubv10003963m.g, Carubv10025626m.g, Carubv10005035m.g, Carubv10004023m.g, Carubv10024325m.g,
Carubv10025309m.g, Carubv10015035m.g, Carubv10020462m.g, Carubv10001610m.g, Carubv10017143m.g, Carubv10007214m.g, Carubv10003259m.g, Carubv10006615m.g, Carubv10021824m.g, Carubv10000951m.g, Carubv10015187m.g, Carubv10002764m.g, Carubv10007857m.g, Carubv10006827m.g, Carubv10000468m.g, Carubv10001894m.g, Carubv10018028m.g, Carubv10007408m.g, Carubv10013038m.g, Carubv10015976m.g, Carubv10003193m.g, Carubv10010973m.g, Carubv10006886m.g, Carubv10013541m.g, Carubv10000893m.g,
Carubv10003549m.g, Carubv10023819m.g, Carubv10004277m.g, Carubv10026271m.g, Carubv10018303m.g, Carubv10022533m.g, Carubv10025161m.g, Carubv10018385m.g, Carubv10007682m.g, Carubv10024904m.g, Carubv10014890m.g, Carubv10010477m.g, Carubv10001749m.g, Carubv10002898m.g, Carubv10011629m.g, Carubv10009878m.g, Carubv10008852m.g, Carubv10016687m.g, Carubv10013841m.g, Carubv10015588m.g, Carubv10002204m.g, Carubv10020430m.g, Carubv10007782m.g, Carubv10019459m.g, Carubv10028318m.g,
Carubv10008730m.g, Carubv10012234m.g, Carubv10020507m.g, Carubv10023218m.g, Carubv10024603m.g, Carubv10020608m.g, Carubv10020443m.g, Carubv10020756m.g, Carubv10007177m.g, Carubv10027997m.g, Carubv10012015m.g, Carubv10010812m.g, Carubv10018498m.g, Carubv10024042m.g, Carubv10012544m.g, Carubv10006094m.g, Carubv10005188m.g, Carubv10009591m.g, Carubv10026613m.g, Carubv10025834m.g, Carubv10021495m.g, Carubv10024001m.g, Carubv10017183m.g, Carubv10013778m.g, Carubv10018008m.g,
Carubv10001913m.g, Carubv10027856m.g, Carubv10003563m.g, Carubv10024569m.g, Carubv10000170m.g, Carubv10025490m.g, Carubv10006379m.g, Carubv10022554m.g, Carubv10027475m.g, Carubv10006195m.g, Carubv10019546m.g, Carubv10005862m.g, Carubv10007351m.g, Carubv10023005m.g, Carubv10006901m.g, Carubv10007446m.g, Carubv10015735m.g, Carubv10022578m.g, Carubv10017752m.g, Carubv10002433m.g, Carubv10024250m.g, Carubv10000002m.g, Carubv10013732m.g, Carubv10018315m.g, Carubv10005759m.g,
Carubv10002297m.g, Carubv10024915m.g, Carubv10028252m.g, Carubv10027442m.g, Carubv10007890m.g, Carubv10002930m.g, Carubv10019053m.g, Carubv10009958m.g, Carubv10012662m.g, Carubv10022180m.g, Carubv10027509m.g, Carubv10023887m.g, Carubv10027862m.g, Carubv10001655m.g, Carubv10012258m.g, Carubv10007961m.g, Carubv10027900m.g, Carubv10010656m.g, Carubv10020155m.g, Carubv10020535m.g, Carubv10026262m.g, Carubv10013521m.g, Carubv10024536m.g, Carubv10009385m.g, Carubv10006206m.g,
Carubv10008334m.g, Carubv10013056m.g, Carubv10010937m.g, Carubv10019047m.g, Carubv10007834m.g, Carubv10015039m.g, Carubv10019286m.g, Carubv10012865m.g, Carubv10006725m.g, Carubv10014445m.g, Carubv10003537m.g, Carubv10014716m.g, Carubv10010751m.g, Carubv10002553m.g, Carubv10018993m.g, Carubv10010584m.g, Carubv10018503m.g, Carubv10019163m.g, Carubv10008321m.g, Carubv10027917m.g, Carubv10012119m.g, Carubv10006410m.g, Carubv10002589m.g, Carubv10025496m.g, Carubv10020682m.g,
Carubv10004491m.g, Carubv10024606m.g, Carubv10028667m.g, Carubv10008575m.g, Carubv10013524m.g, Carubv10007635m.g, Carubv10000564m.g, Carubv10006816m.g, Carubv10007678m.g, Carubv10003675m.g, Carubv10000715m.g, Carubv10026815m.g, Carubv10000884m.g, Carubv10009598m.g, Carubv10026692m.g, Carubv10007907m.g, Carubv10004025m.g, Carubv10020117m.g, Carubv10016389m.g, Carubv10017201m.g, Carubv10024538m.g, Carubv10025435m.g, Carubv10001391m.g, Carubv10004361m.g, Carubv10012789m.g,
Carubv10002816m.g, Carubv10015604m.g, Carubv10003828m.g, Carubv10023565m.g, Carubv10005191m.g, Carubv10013099m.g, Carubv10024509m.g, Carubv10003629m.g, Carubv10005619m.g, Carubv10028441m.g, Carubv10025173m.g, Carubv10008200m.g, Carubv10010570m.g, Carubv10025110m.g, Carubv10026936m.g, Carubv10022467m.g, Carubv10005515m.g, Carubv10002251m.g, Carubv10026392m.g, Carubv10005210m.g, Carubv10023220m.g, Carubv10021143m.g, Carubv10002941m.g, Carubv10015092m.g, Carubv10018577m.g,
Carubv10008337m.g, Carubv10002632m.g, Carubv10019952m.g, Carubv10011041m.g, Carubv10024581m.g, Carubv10003864m.g, Carubv10021169m.g, Carubv10021648m.g, Carubv10008236m.g, Carubv10009890m.g, Carubv10025418m.g, Carubv10003768m.g, Carubv10018751m.g, Carubv10025324m.g, Carubv10016325m.g, Carubv10018802m.g, Carubv10001838m.g, Carubv10007558m.g, Carubv10002260m.g, Carubv10008303m.g, Carubv10014405m.g, Carubv10019377m.g, Carubv10012370m.g, Carubv10007850m.g, Carubv10012110m.g,
Carubv10010290m.g, Carubv10023511m.g, Carubv10025218m.g, Carubv10019696m.g, Carubv10012454m.g, Carubv10024516m.g, Carubv10015003m.g, Carubv10001004m.g, Carubv10001412m.g, Carubv10006809m.g, Carubv10020726m.g, Carubv10014186m.g, Carubv10024683m.g, Carubv10021592m.g, Carubv10015865m.g, Carubv10025599m.g, Carubv10019248m.g, Carubv10016663m.g, Carubv10024499m.g, Carubv10005125m.g, Carubv10027727m.g, Carubv10011955m.g, Carubv10010431m.g, Carubv10007579m.g, Carubv10009421m.g,
Carubv10002472m.g, Carubv10005229m.g, Carubv10002772m.g, Carubv10007334m.g, Carubv10022067m.g, Carubv10026965m.g, Carubv10008127m.g, Carubv10001403m.g, Carubv10014688m.g, Carubv10018550m.g, Carubv10003614m.g, Carubv10006220m.g, Carubv10008114m.g, Carubv10004480m.g, Carubv10011790m.g, Carubv10015335m.g, Carubv10020431m.g, Carubv10002598m.g, Carubv10022172m.g, Carubv10007450m.g, Carubv10004035m.g, Carubv10011977m.g, Carubv10015033m.g, Carubv10007963m.g, Carubv10007297m.g,
Carubv10006830m.g, Carubv10019063m.g, Carubv10027954m.g, Carubv10001731m.g, Carubv10009453m.g, Carubv10017372m.g, Carubv10008618m.g, Carubv10009435m.g, Carubv10012715m.g, Carubv10022371m.g, Carubv10015752m.g, Carubv10019979m.g, Carubv10010854m.g, Carubv10023793m.g, Carubv10009192m.g, Carubv10020547m.g, Carubv10015713m.g, Carubv10005068m.g, Carubv10027829m.g, Carubv10006302m.g, Carubv10008663m.g, Carubv10011609m.g, Carubv10013793m.g, Carubv10012099m.g, Carubv10006031m.g,
Carubv10018388m.g, Carubv10013330m.g, Carubv10020081m.g, Carubv10001665m.g, Carubv10019139m.g, Carubv10017903m.g, Carubv10015396m.g, Carubv10003699m.g, Carubv10001508m.g, Carubv10009962m.g, Carubv10023428m.g, Carubv10023728m.g, Carubv10000957m.g, Carubv10008229m.g, Carubv10020668m.g, Carubv10007133m.g, Carubv10013959m.g, Carubv10002887m.g, Carubv10007708m.g
